Terpenoid biosynthesis in Beauveria bassiana ARSEF 2860

Class: Secondary metabolite biosynthesis. Proteins placed by automatic annotation (unreviewed entries).

Other members. Genes: BBA_09001 (J4UGN3), BBA_10238 (J5J1P7)
